Ethanolamine degradation in Pseudomonas moraviensis

Class: Amine and polyamine degradation. Proteins placed by automatic annotation (unreviewed entries).

Member: ethanolamine ammonia-lyase (EC 4.3.1.7). Genes: eutB (CKQ80_17400, A0A2A2PNN5), eutC (CKQ80_17395, A0A2A2PV11)
  ethanolamine = acetaldehyde + NH4(+) [RHEA:15313]
